A KEGG organism pathway
Organism: Gluconobacter sphaericus (Prokaryotes > Bacteria > Alphaproteobacteria > Gluconobacter)
Projected from a reference pathway through KEGG orthologs, so not all of it need apply to this organism.

[Reactions]
- Trinitrotoluene => 4-Hydroxylamino-2,6-dinitrotoluene. Trinitrotoluene + 2 NADPH + 2 H+ <=> 4-Hydroxylamino-2,6-dinitrotoluene + 2 NADP+ + H2O (R08014, EC 1.-.-.-). Catalysed by N-ethylmaleimide reductase: IGS75_03065, IGS75_03295, IGS75_14545.
- Trinitrotoluene => 4-Hydroxylamino-2,6-dinitrotoluene. Trinitrotoluene + 2 NADH + 2 H+ <=> 4-Hydroxylamino-2,6-dinitrotoluene + 2 NAD+ + H2O (R08017, EC 1.-.-.-). Catalysed by N-ethylmaleimide reductase: IGS75_03065, IGS75_03295, IGS75_14545.
- Trinitrotoluene => 2-Hydroxylamino-4,6-dinitrotoluene. Trinitrotoluene + 2 NADH + 2 H+ <=> 2-Hydroxylamino-4,6-dinitrotoluene + 2 NAD+ + H2O (R08042, EC 1.-.-.-). Catalysed by N-ethylmaleimide reductase: IGS75_03065, IGS75_03295, IGS75_14545.

This pathway is Nitrotoluene degradation - Gluconobacter sphaericus.
KEGG pathway gsp00633
Class: Metabolism > Xenobiotics biodegradation and metabolism
